Organism: Rhizosphaericola mali. Proteins placed by automatic annotation (unreviewed entries).

Sub-pathway: pyridoxine 5'-phosphate from D-erythrose 4-phosphate
Step 3 of 5: phosphoserine transaminase (EC 2.6.1.52). Genes: serC (E0W69_015120, A0A5P2G7M1)
  4-(phosphooxy)-L-threonine + 2-oxoglutarate = (R)-3-hydroxy-2-oxo-4-phosphooxybutanoate + L-glutamate [RHEA:16573]
  O-phospho-L-serine + 2-oxoglutarate = 3-phosphooxypyruvate + L-glutamate [RHEA:14329]
Step 5 of 5: pyridoxine 5'-phosphate synthase (EC 2.6.99.2). Genes: pdxJ (E0W69_001900, A0A5P2FVE6)
  3-amino-2-oxopropyl phosphate + 1-deoxy-D-xylulose 5-phosphate = pyridoxine 5'-phosphate + phosphate + 2 H2O + H(+) [RHEA:15265]

Pathway: pyridoxine 5'-phosphate biosynthesis (cofactor biosynthesis) in Rhizosphaericola mali.
